Protein homeostasis > proteolysis > protease inhibitor activities > Kunitz protease inhibitor
Actinidia chinensis, MapMan bin assignment (PLAZA 5.0)

Identifier: 19.4.6.2
Parent bin: Protein homeostasis > proteolysis > protease inhibitor activities

Genes assigned to this bin (2):
- Actinidia26771
- Actinidia34684
